Histidine biosynthesis in Anaerobutyricum hallii EH1

Genome GCF_900209925.1 (Clostridia); 9 of 11 orthologous groups present.

- PrsA, Phosphoribosylpyrophosphate synthetase (COG0462; EC 2.7.6.1): EHLA_RS15050 (WP_022170698.1, 397 aa)
- HisG, ATP phosphoribosyltransferase (COG0040; EC 2.4.2.17): EHLA_RS05385 (WP_005344871.1, 213 aa)
- HisI1, Phosphoribosyl-AMP cyclohydrolase (COG0139; EC 3.5.4.19): EHLA_RS05400 (WP_096239594.1, 112 aa)
- HisA, Phosphoribosylformimino-5-aminoimidazole carboxamide ribonucleotide (ProFAR) isomerase (COG0106; EC 5.3.1.16): EHLA_RS00925 (WP_096238965.1, 258 aa)
- HisF, Imidazole glycerol-phosphate, synthase subunit (COG0107; EC 4.3.2.10): EHLA_RS05870 (WP_021907363.1, 252 aa)
- HisH, Imidazole glycerol-phosphate synthase, glutamine amidotransferase subunit (COG0118; EC 4.3.2.10): EHLA_RS05865 (WP_096239719.1, 201 aa)
- HisB2, Imidazole glycerol-phosphate dehydratase (COG0131; EC 4.2.1.19): EHLA_RS05395 (WP_021906642.1, 196 aa)
- HIS2, Histidinol phosphatase, PHP family (COG1387; EC 3.1.3.15): EHLA_RS04040 (WP_096239410.1, 242 aa), EHLA_RS04535 (WP_242970670.1, 271 aa), EHLA_RS10380 (WP_096240762.1, 284 aa)
- HisD, Histidinol dehydrogenase (COG0141; EC 1.1.1.23): EHLA_RS05390 (WP_096239593.1, 432 aa)
Not found in this genome: HisI2 (COG0140), HisB1/GmhB (COG0241)
